Organism: Thalassotalea mangrovi. Proteins placed by automatic annotation (unreviewed entries).

Member: D-alanine--D-alanine ligase (EC 6.3.2.4). Genes: ddl (E8M12_00575, A0A4U1BAV0)
  2 D-alanine + ATP = D-alanyl-D-alanine + ADP + phosphate + H(+) [RHEA:11224]
Member: UDP-N-acetylmuramate dehydrogenase (EC 1.3.1.98). Genes: murB (E8M12_08720, A0A4U1B504)
  UDP-N-acetyl-alpha-D-muramate + NADP(+) = UDP-N-acetyl-3-O-(1-carboxyvinyl)-alpha-D-glucosamine + NADPH + H(+) [RHEA:12248]
Member: glutamate racemase (EC 5.1.1.3). Genes: murI (E8M12_07620, A0A4U1B5P2)
  L-glutamate = D-glutamate [RHEA:12813]
Member: UDP-N-acetylmuramoyl-L-alanine--D-glutamate ligase (EC 6.3.2.9). Genes: murD (E8M12_00555, A0A4V5NUS8)
  UDP-N-acetyl-alpha-D-muramoyl-L-alanine + D-glutamate + ATP = UDP-N-acetyl-alpha-D-muramoyl-L-alanyl-D-glutamate + ADP + phosphate + H(+) [RHEA:16429]
Member: UDP-N-acetylglucosamine 1-carboxyvinyltransferase (EC 2.5.1.7). Genes: murA (E8M12_00400, A0A4U1BAM6)
  phosphoenolpyruvate + UDP-N-acetyl-alpha-D-glucosamine = UDP-N-acetyl-3-O-(1-carboxyvinyl)-alpha-D-glucosamine + phosphate [RHEA:18681]
Member: UDP-N-acetylmuramate--L-alanine ligase (EC 6.3.2.8). Genes: murC (E8M12_00570, A0A4U1BB74)
  UDP-N-acetyl-alpha-D-muramate + L-alanine + ATP = UDP-N-acetyl-alpha-D-muramoyl-L-alanine + ADP + phosphate + H(+) [RHEA:23372]
Member: UDP-N-acetylmuramoyl-L-alanyl-D-glutamate--2,6-diaminopimelate ligase (EC 6.3.2.13). Genes: murE (E8M12_00540, A0A4U1BCB2)
  UDP-N-acetyl-alpha-D-muramoyl-L-alanyl-D-glutamate + meso-2,6-diaminopimelate + ATP = UDP-N-acetyl-alpha-D-muramoyl-L-alanyl-gamma-D-glutamyl-meso-2,6-diaminopimelate + ADP + phosphate + H(+) [RHEA:23676]
Member: peptidoglycan glycosyltransferase (EC 2.4.99.28). Genes: rodA (E8M12_14970, A0A4U1B213), mrcB (E8M12_09120, A0A4U1B4V6), E8M12_03925 (A0A4U1B7V6), ftsW (E8M12_00560, A0A4U1BAV9)
  [GlcNAc-(1->4)-Mur2Ac(oyl-L-Ala-gamma-D-Glu-L-Lys-D-Ala-D-Ala)](n)-di-trans,octa-cis-undecaprenyl diphosphate + beta-D-GlcNAc-(1->4)-Mur2Ac(oyl-L-Ala-gamma-D-Glu-L-Lys-D-Ala-D-Ala)-di-trans,octa-cis-undecaprenyl diphosphate = [GlcNAc-(1->4)-Mur2Ac(oyl-L-Ala-gamma-D-Glu-L-Lys-D-Ala-D-Ala)](n+1)-di-trans,octa-cis-undecaprenyl diphosphate + di-trans,octa-cis-undecaprenyl diphosphate + H(+) [RHEA:23708]
Member: UDP-N-acetylmuramoyl-tripeptide--D-alanyl-D-alanine ligase (EC 6.3.2.10). Genes: murF (E8M12_00545, A0A4U1BA35)
  D-alanyl-D-alanine + UDP-N-acetyl-alpha-D-muramoyl-L-alanyl-gamma-D-glutamyl-meso-2,6-diaminopimelate + ATP = UDP-N-acetyl-alpha-D-muramoyl-L-alanyl-gamma-D-glutamyl-meso-2,6-diaminopimeloyl-D-alanyl-D-alanine + ADP + phosphate + H(+) [RHEA:28374]
Member: phospho-N-acetylmuramoyl-pentapeptide-transferase (EC 2.7.8.13). Genes: mraY (E8M12_00550, A0A4U1BA93)
  UDP-N-acetyl-alpha-D-muramoyl-L-alanyl-gamma-D-glutamyl-meso-2,6-diaminopimeloyl-D-alanyl-D-alanine + di-trans,octa-cis-undecaprenyl phosphate = di-trans,octa-cis-undecaprenyl diphospho-N-acetyl-alpha-D-muramoyl-L-alanyl-D-glutamyl-meso-2,6-diaminopimeloyl-D-alanyl-D-alanine + UMP [RHEA:28386]
Member: undecaprenyldiphospho-muramoylpentapeptide beta-N-acetylglucosaminyltransferase (EC 2.4.1.227). Genes: murG (E8M12_00565, A0A4U1BAG1)
  di-trans,octa-cis-undecaprenyl diphospho-N-acetyl-alpha-D-muramoyl-L-alanyl-D-glutamyl-meso-2,6-diaminopimeloyl-D-alanyl-D-alanine + UDP-N-acetyl-alpha-D-glucosamine = di-trans,octa-cis-undecaprenyl diphospho-[N-acetyl-alpha-D-glucosaminyl-(1->4)]-N-acetyl-alpha-D-muramoyl-L-alanyl-D-glutamyl-meso-2,6-diaminopimeloyl-D-alanyl-D-alanine + UDP + H(+) [RHEA:31227]
Other members. Genes: mrdA (E8M12_14965, A0A4U1B2J4), E8M12_14980 (A0A4U1B2R6), E8M12_12465 (A0A4U1B472), murJ (E8M12_12580, A0A4U1B4F6), E8M12_03160 (A0A4U1B8I0), E8M12_01990 (A0A4U1B8V8), ftsI (E8M12_00535, A0A4U1BBX6)

Pathway: peptidoglycan biosynthesis (cell wall biogenesis) in Thalassotalea mangrovi.
